Riboflavin/FAD biosynthesis in Martelella mediterranea DSM 17316 MACL11

Genome GCF_002043005.1 (Alphaproteobacteria); 8 of 12 orthologous groups present.

- ribA, GTP cyclohydrolase II (COG0807; EC 3.5.4.25): Mame_RS15775 (WP_018064136.1, 353 aa), Mame_RS20640 (WP_018064524.1, 403 aa)
  GTP + 4 H2O = 2,5-diamino-6-hydroxy-4-(5-phosphoribosylamino)-pyrimidine + formate + 2 phosphate + 3 H(+)
- ArfB, 2-amino-5-formylamino-6-ribosylaminopyrimidin-4-one 5'-monophosphate deformylase (COG1402; EC 3.5.1.102): Mame_RS07190 (WP_018065045.1, 266 aa), Mame_RS08135 (WP_018067649.1, 233 aa), Mame_RS14275 (WP_018063158.1, 271 aa), Mame_RS14380 (WP_018063179.1, 273 aa)
  2-amino-5-formylamino-6-(5-phospho-D-ribosylamino)pyrimidin-4(3H)-one + H2O = 2,5-diamino-6-(1-D-ribosylamino)pyrimidin-4(3H)-one 5'-phosphate + formate + H(+)
- RibD1, Diaminohydroxyphosphoribosylaminopyrimidine deaminase (COG0117; EC 3.5.4.26): Mame_RS20645 (WP_018064523.1, 335 aa)
  2,5-diamino-6-hydroxy-4-(5-phosphoribosylamino)-pyrimidine + H2O + H(+) = 5-amino-6-(5-phospho-D-ribosylamino)uracil + NH4(+)
- RibD2, 5-amino-6-(5-phosphoribosylamino)uracil reductase (COG1985; EC 1.1.1.193): Mame_RS15750 (WP_235726804.1, 257 aa), Mame_RS20645 (WP_018064523.1, 335 aa)
  5-amino-6-(5-phospho-D-ribitylamino)uracil + NADP(+) = 5-amino-6-(5-phospho-D-ribosylamino)uracil + NADPH + H(+)
- RibB, 3,4-dihydroxy-2-butanone 4-phosphate synthase (COG0108; EC 4.1.99.12): Mame_RS20640 (WP_018064524.1, 403 aa)
  D-ribulose 5-phosphate = (2S)-2-hydroxy-3-oxobutyl phosphate + formate + H(+)
- RibE, 6,7-dimethyl-8-ribityllumazine synthase (COG0054; EC 2.5.1.78): Mame_RS20635 (WP_018064525.1, 146 aa)
  (2S)-2-hydroxy-3-oxobutyl phosphate + 5-amino-6-(D-ribitylamino)uracil = 6,7-dimethyl-8-(1-D-ribityl)lumazine + phosphate + 2 H2O + H(+)
- RibC, Riboflavin synthase (COG0307; EC 2.5.1.9): Mame_RS03875 (WP_018065350.1, 209 aa)
  2 6,7-dimethyl-8-(1-D-ribityl)lumazine + H(+) = 5-amino-6-(D-ribitylamino)uracil + riboflavin
- RibF1, FAD synthase (COG0196; EC 2.7.7.2): Mame_RS19390 (WP_018065502.1, 326 aa)
  FMN + ATP + H(+) = FAD + diphosphate
Not found in this genome: gch3 (COG2429), RibCA (COG1731), RifK (COG1339), RibL (COG0615)
